Heme biosynthesis in Pseudogulbenkiania NH8B

Genome GCF_000283535.1 (Betaproteobacteria); 12 of 14 orthologous groups present.

- GlnS, Glutamyl-tRNA synthetase (COG0008; EC 6.1.1.17): NH8B_RS05620 (WP_041702854.1, 465 aa), NH8B_RS14320 (WP_014087935.1, 561 aa), NH8B_RS15800 (WP_014088166.1, 300 aa)
- HemA, Glutamyl-tRNA reductase (COG0373; EC 1.2.1.70): NH8B_RS00135 (WP_014085503.1, 417 aa)
- HemL, Glutamate-1-semialdehyde aminotransferase (COG0001; EC 5.4.3.8): NH8B_RS13320 (WP_014087763.1, 452 aa), NH8B_RS19525 (WP_014088779.1, 425 aa)
- HemB, Delta-aminolevulinic acid dehydratase (porphobilinogen synthase) (COG0113; EC 4.2.1.24): NH8B_RS04110 (WP_014086137.1, 333 aa)
- HemC, Porphobilinogen deaminase (COG0181; EC 2.5.1.61): NH8B_RS00445 (WP_014085558.1, 311 aa)
- HemD, Uroporphyrinogen-III synthase (COG1587; EC 4.2.1.75): NH8B_RS00450 (WP_014085559.1, 247 aa)
- HemE, Uroporphyrinogen-III decarboxylase (COG0407; EC 4.1.1.37): NH8B_RS16525 (WP_014088273.1, 355 aa)
- HemF, Coproporphyrinogen III oxidase, oxygen-dependent (COG0408; EC 1.3.3.3): NH8B_RS18245 (WP_014088569.1, 302 aa)
- HemN, Coproporphyrinogen III oxidase, SAM-dependent (COG0635; EC 1.3.98.3): NH8B_RS02900 (WP_014085954.1, 396 aa), NH8B_RS03460 (WP_014086034.1, 469 aa)
- HemJ, Protoporphyrinogen oxidase HemJ (COG1981; EC 1.3.99.-): NH8B_RS19535 (WP_008955391.1, 138 aa)
- HemH, Protoheme ferro-lyase (ferrochelatase) (COG0276; EC 4.99.1.1): NH8B_RS10845 (WP_014087330.1, 362 aa)
- CysG2, Siroheme synthase (precorrin-2 oxidase/ferrochelatase domain) (COG1648; EC 1.3.1.76): NH8B_RS17995 (WP_014088527.1, 469 aa)
Not found in this genome: FldA (COG0716), HemY (COG1232)
